Organism: Pseudodesulfovibrio senegalensis. Proteins placed by automatic annotation (unreviewed entries).

Member: lipid IVA 3-deoxy-D-manno-octulosonic acid transferase (EC 2.4.99.12). Genes: F8A88_07575 (A0A6N6N3B5)
  lipid IVA (E. coli) + CMP-3-deoxy-beta-D-manno-octulosonate = alpha-Kdo-(2->6)-lipid IVA (E. coli) + CMP + H(+) [RHEA:28066]

Pathway: LPS core biosynthesis (bacterial outer membrane biogenesis) in Pseudodesulfovibrio senegalensis.
